Organism: Blastococcus xanthinilyticus. Proteins placed by automatic annotation (unreviewed entries).

Member: molybdopterin molybdotransferase (EC 2.10.1.1). Genes: BD833_11090 (A0A5S5CUF1), BD833_102209 (A0A5S5D4K3)
  adenylyl-molybdopterin + molybdate = Mo-molybdopterin + AMP + H(+) [RHEA:35047]
Member: GTP 3',8-cyclase (EC 4.1.99.22). Genes: moaA (BD833_105265, A0A5S5D0G4)
  GTP + AH2 + S-adenosyl-L-methionine = (8S)-3',8-cyclo-7,8-dihydroguanosine 5'-triphosphate + 5'-deoxyadenosine + L-methionine + A + H(+) [RHEA:49576]
Member: cyclic pyranopterin monophosphate synthase (EC 4.6.1.17). Genes: moaC (BD833_102208, A0A5S5D146)
  (8S)-3',8-cyclo-7,8-dihydroguanosine 5'-triphosphate = cyclic pyranopterin phosphate + diphosphate [RHEA:49580]
Other members. Genes: BD833_102207 (A0A5S5D121)

Pathway: molybdopterin biosynthesis (cofactor biosynthesis) in Blastococcus xanthinilyticus.
